Organism: Friedmanniomyces simplex. Proteins placed by automatic annotation (unreviewed entries).

Member: pyridoxal 5'-phosphate synthase (glutamine hydrolyzing) (EC 4.3.3.6). Genes: B0A55_02134 (A0A4U0XR00)
  aldehydo-D-ribose 5-phosphate + D-glyceraldehyde 3-phosphate + L-glutamine = pyridoxal 5'-phosphate + L-glutamate + phosphate + 3 H2O + H(+) [RHEA:31507]

Pathway: pyridoxal 5'-phosphate biosynthesis (cofactor biosynthesis) in Friedmanniomyces simplex.
